AMP biosynthesis via salvage pathway in Photobacterium andalusiense

Class: Purine metabolism. Proteins placed by automatic annotation (unreviewed entries).

Sub-pathway: AMP from ADP
Step 1 of 1: adenylate kinase (EC 2.7.4.3). Genes: adk (PAND9192_00220, A0A1Y6M7Y6)
  AMP + ATP = 2 ADP [RHEA:12973]

Sub-pathway: AMP from adenine
Step 1 of 1: adenine phosphoribosyltransferase (EC 2.4.2.7). Genes: apt (PAND9192_00213, A0A1Y6M606)
  AMP + diphosphate = 5-phospho-alpha-D-ribose 1-diphosphate + adenine [RHEA:16609]
